10181 (GEMsforTrophicLevels): Glycine, serine and threonine metabolism
Organism: Heterocephalus glaber
68 reactions and 57 genes.

1. HMR_0457, EC 2.7.1.31
   ATP + glycerate → 3-phospho-D-glycerate + ADP + H+  (cytosol)
   Genes: Glyctk
   Evidence: PMID 16753811, 216417, 2537226, 6252205

2. HMR_3839, EC 1.1.1.95
   3-phospho-D-glycerate + NAD+ ⇌ 3-phosphonooxypyruvate + H+ + NADH  (cytosol)
   Genes: Phgdh or Ubac2
   Evidence: PMID 14645240

3. HMR_3841, EC 2.6.1.52
   3-phosphonooxypyruvate + glutamate ⇌ 3-phosphoserine + AKG  (cytosol)
   Genes: Psat1 or ENSHGLG00000008205
   Evidence: PMID 12633500, 6089514

4. HMR_3843, EC 3.1.3.3
   3-phosphoserine + H2O → Pi + serine  (cytosol)
   Genes: Psph or Vps29
   Evidence: PMID 4307821

5. HMR_3845, EC 2.1.2.1
   serine + THF ⇌ 5,10-methylene-THF + glycine + H2O  (cytosol)
   Genes: Shmt1
   Evidence: PMID 10762066, 6821365, 8505317

6. HMR_3901, EC 2.1.1.20
   glycine + SAM → H+ + SAH + sarcosine  (cytosol)
   Genes: Gnmt
   Evidence: PMID 9597750

7. N, N-Dimethylglycine:Electron-Transfer Flavoprotein Oxidoreductase (Demethylating), EC 1.5.8.4
   formaldehyde + H+ + NADPH + sarcosine ⇌ dimethylglycine + H2O + NADP+  (cytosol)
   Genes: Dmgdh or Pdpr

8. HMR_4582, EC 2.1.4.1
   arginine + glycine ⇌ guanidinoacetate + ornithine  (cytosol)
   Genes: Gatm
   Evidence: PMID 15465786, 9148748

9. Formation of Hexanoyl-Glycine, EC 2.3.1.13
   glycine + hexanoyl-CoA → CoA + H+ + Hexanoyl-Glycine  (cytosol)
   Genes: LOC101711412
   Evidence: PMID 500826, 8283379, 22133302, 8725270

10. Formation of Suberyl-Glycine, EC 2.3.1.13
   glycine + Suberyl Coenzyme A → CoA + H+ + Suberyl-Glycine  (cytosol)
   Genes: LOC101711412
   Evidence: PMID 2775902, 947635

11. L-allo-threonine acetaldehyde-lyase (glycine-forming), EC 4.1.2.48, 4.1.2.49
   L-Allothreonine ⇌ acetaldehyde + glycine  (cytosol)

12. HMR_3883, EC 4.3.1.17, 4.3.1.19
   serine → H+ + NH3 + pyruvate  (cytosol)
   Genes: Sdsl or Sds or Srr
   Evidence: PMID 4433562

13. HMR_4198, EC 2.6.1.51
   pyruvate + serine → alanine + hydroxypyruvate  (cytosol)
   Genes: Agxt
   Evidence: PMID 10347152, 6469715

14. HMR_4199, EC 3.5.1.14
   H2O + N-acetyl-L-alanine ⇌ acetate + alanine  (cytosol)
   Genes: Acy1
   Evidence: PMID 9518469

15. HMR_4937, EC 2.3.2.2
   alanine + GSH ⇌ cys-gly + gamma-L-glutamyl-L-alanine  (cytosol)
   Genes: Ggt7 or Ggt6 or Ggt5 or Ggt1
   Evidence: PMID 7892271

16. HMR_4466, EC 5.3.1.22
   hydroxypyruvate → 2-hydroxy-3-oxopropanoate  (cytosol)
   Genes: Hyi

17. HMR_4200, EC 4.3.1.17, 4.3.1.19
   serine → dehydroalanine + H2O  (cytosol)
   Genes: Sdsl or Sds or Srr
   Evidence: PMID 4433562

18. HMR_3974, EC 4.3.1.17, 4.3.1.19
   dehydroalanine + H2O → H+ + NH3 + pyruvate  (cytosol)
   Genes: Sdsl or Sds or Srr
   Evidence: PMID 15618015, 4156834

19. HMR_0460, EC 2.7.1.31
   ATP + glycerate → 3-phospho-D-glycerate + ADP + H+  (mitochondria)
   Genes: Glyctk
   Evidence: PMID 16753811, 216417, 2537226, 6252205

20. HMR_3750, EC 2.3.1.13
   CoA + H+ + isobutyrylglycine ⇌ glycine + isobutyryl-CoA  (mitochondria)
   Genes: LOC101711412
   Evidence: PMID 3707752

21. HMR_3771, EC 2.3.1.13
   CoA + H+ + isovalerylglycine ⇌ glycine + isovaleryl-CoA  (mitochondria)
   Genes: LOC101711412
   Evidence: PMID 3707752

22. HMR_3772, EC 2.3.1.13
   3-methylcrotonoylglycine + CoA + H+ ⇌ 3-methylcrotonyl-CoA + glycine  (mitochondria)
   Genes: LOC101711412
   Evidence: PMID 657530, 11406611

23. HMR_3770, EC 1.3.8.5
   3-methylcrotonyl-CoA + FADH2 ⇌ FAD + isovaleryl-CoA  (mitochondria)
   Genes: Acadsb

24. HMR_3782, EC 2.3.1.13
   2-methylbutyryl-CoA + glycine ⇌ 2-methylbutyrylglycine + CoA + H+  (mitochondria)
   Genes: LOC101711412
   Evidence: PMID 3707752

25. HMR_3847, EC 2.3.1.29
   CoA + L-2-amino-3-oxobutanoic acid ⇌ acetyl-CoA + glycine  (mitochondria)
   Genes: Gcat

26. HMR_3794, EC 2.3.1.1
   CoA + H+ + N-acetyl-L-alanine ⇌ acetyl-CoA + alanine  (mitochondria)
   Genes: Nags
   Evidence: PMID 12594532, 12459178

27. Acetylation of Glycine
   acetyl-CoA + glycine → CoA + H+ + Acetyl-Glycine  (mitochondria)
   Evidence: PMID 24816252

28. Acetylation of Threonine
   acetyl-CoA + threonine → CoA + H+ + Acetyl-Threonine  (mitochondria)
   Evidence: PMID 24816252

29. Acetylation of Homoserine
   acetyl-CoA + homoserine → CoA + H+ + Acetylhomoserine  (mitochondria)
   Evidence: PMID 24816252

30. HMR_4788, EC 2.6.1.44
   alanine + glyoxalate → glycine + pyruvate  (mitochondria)
   Genes: Agxt or Agxt2

31. HMR_3939, EC 2.3.1.37
   2-amino-3-oxoadipate + CoA ⇌ glycine + succinyl-CoA  (mitochondria)
   Genes: Alas2 or Alas1
   Evidence: PMID 7592562

32. HMR_4742, EC 2.3.1.37
   glycine + H+ + succinyl-CoA → 5-aminolevulinate + CO2 + CoA  (mitochondria)
   Genes: Alas2 or Alas1
   Evidence: PMID 7592562

33. HMR_4792, EC 2.1.2.1
   5,10-methylene-THF + glycine + H2O ⇌ serine + THF  (mitochondria)
   Genes: Shmt2
   Evidence: PMID 10762066, 6821365, 8505317

34. HMR_8434, EC 1.8.1.4, 2.1.2.10
   S-aminomethyldihydrolipoamide + THF → 5,10-methylene-THF + dihydrolipoamide + H+ + NH3  (mitochondria)
   Genes: (Dld or ENSHGLG00000009802) and (ENSHGLG00000019326 or Gcsh or LOC101720613) and Gldc and Amt

35. HMR_6409, EC 1.8.1.4, 2.1.2.10
   H+ + lipoamide + NADH ⇌ dihydrolipoamide + NAD+  (mitochondria)
   Genes: (Dld or ENSHGLG00000009802) and (ENSHGLG00000019326 or Gcsh or LOC101720613) and Gldc and Amt
   Evidence: PMID 2643922

36. HMR_8436, EC 1.8.1.4, 2.1.2.10
   S-aminomethyldihydrolipoylprotein + THF → 5,10-methylene-THF + dihydrolipoylprotein + H+ + NH3  (mitochondria)
   Genes: (Dld or ENSHGLG00000009802) and (ENSHGLG00000019326 or Gcsh or LOC101720613) and Gldc and Amt

37. HMR_8437, EC 1.8.1.4, 2.1.2.10
   H+ + lipoylprotein + NADH ⇌ dihydrolipoylprotein + NAD+  (mitochondria)
   Genes: (Dld or ENSHGLG00000009802) and (ENSHGLG00000019326 or Gcsh or LOC101720613) and Gldc and Amt

38. HMR_8433, EC 1.8.1.4, 2.1.2.10
   glycine + H+ + lipoamide → CO2 + S-aminomethyldihydrolipoamide  (mitochondria)
   Genes: (Dld or ENSHGLG00000009802) and (ENSHGLG00000019326 or Gcsh or LOC101720613) and Gldc and Amt

39. HMR_8435, EC 1.4.4.2
   glycine + H+ + lipoylprotein → CO2 + S-aminomethyldihydrolipoylprotein  (mitochondria)
   Genes: (Dld or ENSHGLG00000009802) and (ENSHGLG00000019326 or Gcsh or LOC101720613) and Gldc and Amt

40. Formation of Propionyl-Glycine, EC 2.3.1.13
   glycine + propanoyl-CoA ⇌ CoA + H+ + Propionyl-Glycine  (mitochondria)
   Genes: LOC101711412

41. Formation of Tiglylglycine, EC 2.3.1.13
   glycine + tiglyl-CoA ⇌ CoA + H+ + Tiglyl Glycine  (mitochondria)
   Genes: LOC101711412

42. HMR_3752, EC 1.3.8.5
   FADH2 + methacrylyl-CoA ⇌ FAD + isobutyryl-CoA  (mitochondria)
   Genes: Acadsb

43. HMR_3784, EC 1.3.8.5
   2-methylbutyryl-CoA + FAD ⇌ FADH2 + tiglyl-CoA  (mitochondria)
   Genes: Acadsb

44. HMR_3849, EC 1.5.3.1, 1.5.99.1
   H2O + O2 + sarcosine → formaldehyde + glycine + H2O2  (peroxisome)
   Genes: Pipox or Sardh

45. HMR_4789, EC 1.4.3.3
   glycine + H2O + O2 → glyoxalate + H+ + H2O2 + NH3  (peroxisome)
   Genes: Dao

46. HMR_4791, EC 2.6.1.44
   alanine + glyoxalate → glycine + pyruvate  (peroxisome)
   Genes: Agxt

47. HMR_4467, EC 2.6.1.51
   pyruvate + serine → alanine + hydroxypyruvate  (peroxisome)
   Genes: Agxt

48. HMR_3852, EC 1.4.3.21
   aminoacetone + H2O + O2 → H+ + H2O2 + methylglyoxal + NH3  (cytosol)
   Genes: LOC101709673

49. HMR_3856, EC 1.1.1.79, 1.1.1.81
   H+ + methylglyoxal + NADH → D-lactaldehyde + NAD+  (cytosol)
   Genes: Grhpr

50. HMR_3860
   H+ + L-2-amino-3-oxobutanoic acid → aminoacetone + CO2  (mitochondria)

51. HMR_4584, EC 2.7.3.2
   ATP + creatine ⇌ ADP + creatine-phosphate + H+  (cytosol)
   Genes: Ckm or ENSHGLG00000003651 or ENSHGLG00000005442 or Ckb or ENSHGLG00000014762 or Ckmt1b

52. HMR_4696, EC 1.1.99.1
   choline + NAD+ → betaine_aldehyde + H+ + NADH  (cytosol)
   Genes: Chdh

53. HMR_4697, EC 1.2.1.8
   betaine_aldehyde + H2O + NAD+ → betaine + 2 H+ + NADH  (cytosol)
   Genes: Aldh7a1
   Evidence: PMID 10505788, 7646513

54. HMR_4699, EC 2.1.1.5
   betaine + homocysteine → dimethylglycine + methionine  (cytosol)
   Genes: LOC101723121 or LOC101720782

55. HMR_4698, EC 1.2.1.8
   betaine_aldehyde + H2O + NADP+ → betaine + 2 H+ + NADPH  (cytosol)
   Genes: Aldh7a1
   Evidence: PMID 10505788, 7646513

56. HMR_8439, EC 1.5.8.4
   dimethylglycine + FAD + H2O → FADH2 + formaldehyde + sarcosine  (mitochondria)
   Genes: Dmgdh

57. HMR_8441, EC 1.1.99.1
   choline + FAD → betaine_aldehyde + FADH2  (mitochondria)
   Genes: Chdh

58. HMR_8440, EC 1.2.1.8
   betaine_aldehyde + H2O + NAD+ → betaine + 2 H+ + NADH  (mitochondria)
   Genes: Aldh7a1

59. HMR_9718, EC 2.7.1.39
   ATP + homoserine → ADP + H+ + O-phospho-L-homoserine  (cytosol)

60. HMR_9486, EC 4.2.3.1
   H2O + O-phospho-L-homoserine → Pi + threonine  (cytosol)
   Genes: Thnsl1

61. HMR_4284
   threonine → acetaldehyde + glycine  (cytosol)

62. HMR_4348, EC 4.3.1.19
   threonine → 2-oxobutyrate + H+ + NH3  (cytosol)
   Genes: Sdsl or Sds

63. HMR_8442, EC 1.2.7.2
   2-oxobutyrate + CoA + NAD+ → CO2 + NADH + propanoyl-CoA  (cytosol)

64. L-threonine:NAD+ oxidoreductase, EC 1.1.1.103
   NAD+ + threonine ⇌ H+ + NADH + L-2-amino-3-oxobutanoic acid  (cytosol)

65. HMR_5392, EC 6.3.2.17
   6 ATP + 6 glutamate + THF → 6 ADP + 6 H+ + 6 Pi + THF-hexaglutamate  (cytosol)
   Genes: Fpgs
   Evidence: PMID 16859665, 2645826, 2695555, 7027025, 7142207

66. HMR_5393, EC 3.4.19.9
   6 H2O + THF-hexaglutamate → 6 glutamate + THF  (cytosol)
   Genes: Ggh
   Evidence: PMID 12909365, 16859665

67. HMR_7702, EC 1.1.1.79, 1.1.1.81
   glyoxalate + H+ + NADPH ⇌ glycolate + NADP+  (cytosol)
   Genes: Grhpr

68. HMR_7703, EC 1.1.3.15
   glycolate + O2 → glyoxalate + H2O2  (cytosol)
   Genes: Hao2 or Hao1

Genes: Glyctk, LOC101711412, Acadsb, Nags, Phgdh, Ubac2, Psat1, ENSHGLG00000008205, Psph, Vps29, Shmt1, Gcat, Pipox, Sardh, LOC101709673, Grhpr, Sdsl, Sds, Srr, Gnmt, Alas2, Alas1, Agxt, Acy1, Hyi, Gatm, Ckm, ENSHGLG00000003651, ENSHGLG00000005442, Ckb, ENSHGLG00000014762, Ckmt1b, Chdh, Aldh7a1, LOC101723121, LOC101720782, Dmgdh, Pdpr, Agxt2, Dao, Shmt2, Ggt7, Ggt6, Ggt5, Ggt1, Fpgs, Ggh, Dld, ENSHGLG00000009802, ENSHGLG00000019326, Gcsh, LOC101720613, Gldc, Amt, Hao2, Hao1, Thnsl1